One subsystem of EMBL GEMs Immundisolibacter cernigliae TR3 2, a genome-scale metabolic model of Immundisolibacter cernigliae TR3 2: 5 reactions and 6 genes.
The model file names no subsystems; reactions are grouped by the subsystem or pathway that their identifiers have in BiGG, VMH, KEGG or MetaCyc, so a group may be only a fragment of its pathway.

reaction | equation | compartment | EC | gene rule | PMID
Glutamine synthetase | ATP + L-Glutamate + Ammonium => ADP + L-Glutamine + H+ + Phosphate | cytosol | 6.3.1.2 | WP_068803086.1 | -
Glutaminase | L-Glutamine + H2O => L-Glutamate + Ammonium | cytosol | 6.3.5.5 | WP_068802889.1 | -
Glutamate Decarboxylase | L-Glutamate + H+ => 4-Aminobutanoate + CO2 | cytosol | 4.1.1.15 | WP_068802938.1 | -
Glutamate dehydrogenase  NAD | L-Glutamate + H2O + NAD+ => 2-Oxoglutarate + H+ + NADH + Ammonium | cytosol | 1.4.1.4 | WP_068808417.1 | -
Glutamate synthase (NADPH) | 2-Oxoglutarate + L-Glutamine + H+ + NADPH => 2 L-Glutamate + NADP+ | cytosol | 1.4.1.13 | WP_068802352.1 and WP_083214668.1 | -

Subsystem: Glutamate metabolism